Purine biosynthesis in archaeon GW2011 AR15

Genome GCA_000830295.1 (Other_Archaea); 4 of 20 orthologous groups present.

- PurD, Phosphoribosylamine-glycine ligase (COG0151; EC 6.3.4.13): QT06_C0001G0953 (AJF61781.1, 433 aa)
- PurB, Adenylosuccinate lyase (COG0015; EC 4.3.2.2): QT06_C0001G0013 (AJF60867.1, 431 aa)
- PurA, Adenylosuccinate synthase (COG0104; EC 6.3.4.4): QT06_C0001G0012 (AJF60866.1, 419 aa)
- GuaB, IMP dehydrogenase/GMP reductase (COG0516; EC 1.1.1.205): QT06_C0001G0015 (AJF60869.1, 478 aa)
Not found in this genome: PurF (COG0034), PurN (COG0299), PurT (COG0027), PurU (COG0788), PurL1 (COG0046), PurL2 (COG0047), PurS (COG1828), PurM (COG0150), PurK (COG0026), PurE (COG0041), PurC (COG0152), PurH (COG0138), PurP (COG1759), PurO (COG3363), GuaA1 (COG0518), GuaA2 (COG0519)
